Pathway: Glycosaminoglycan degradation - Apaloderma vittatum (bar-tailed trogon)
KEGG pathway avit00531
Organism: Apaloderma vittatum (bar-tailed trogon) (Eukaryotes > Animals > Birds > other Telluraves)
Genes are placed on KEGG's reference pathway by orthology. The organism may not use every step.
Class: Metabolism > Glycan biosynthesis and metabolism

Keratan sulfate degradation (module M00079, complete in this genome)
1. Keratan sulfate => (Gal)2 (GlcNAc)2 (S)3. Reaction R07805. No gene is listed for this step.
2. (Gal)2 (GlcNAc)2 (S)3 => (Gal)2 (GlcNAc)2 (S)2. G01945 + H2O <=> G01977 + Sulfate (R07806, EC 3.1.6.4). Catalysed by N-acetylgalactosamine-6-sulfatase: GALNS (104273135).
3. (Gal)2 (GlcNAc)2 (S)2 => (Gal)1 (GlcNAc)2 (S)2. G01977 + H2O <=> G13073 + D-Galactose (R07807, EC 3.2.1.23). Catalysed by beta-galactosidase: GLB1 (104276807).
4. (Gal)1 (GlcNAc)2 (S)2 => (Gal)1 (GlcNAc)2 (S)1. G13073 + H2O <=> G13074 + Sulfate (R07808, EC 3.1.6.14). Catalysed by N-acetylglucosamine-6-sulfatase: GNS (104280318).
5. (Gal)1 (GlcNAc)2 (S)1 => (Gal)1 (GlcNAc)1 (S)1. G13074 + H2O <=> G01391 + N-Acetyl-D-glucosamine (R07809, EC 3.2.1.52). Catalysed by hexosaminidase: HEXA (104267667), HEXB (104268004).
- Alternative to steps 4-5: (Gal)1 (GlcNAc)2 (S)2 => (Gal)1 (GlcNAc)1 (S)1. G13073 + H2O <=> G01391 + N-Acetyl-D-glucosamine 6-sulfate (R07810, EC 3.2.1.52). Catalysed by hexosaminidase: HEXA, HEXB.

Heparan sulfate degradation (module M00078, partly present)
1. Heparan sulfate <=> (GlcA)2 (GlcN)1 (GlcNAc)1 (LIdoA)1 (S)4. Heparan sulfate + H2O <=> Heparan sulfate + G13034 (R07811, EC 3.2.1.166). Catalysed by heparanase: HPSE (104267560).
2. (GlcA)2 (GlcN)1 (GlcNAc)1 (LIdoA)1 (S)4 => (GlcA)2 (GlcN)1 (GlcNAc)1 (LIdoA)1 (S)3. G13034 + H2O <=> G13035 + Sulfate (R07812, EC 3.1.6.13). Catalysed by iduronate 2-sulfatase: IDS (104273037).
3. (GlcA)2 (GlcN)1 (GlcNAc)1 (LIdoA)1 (S)3 => (GlcA)2 (GlcN)1 (GlcNAc)1 (S)3. G13035 + H2O <=> G13036 + L-Iduronic acid (R07813, EC 3.2.1.76). Catalysed by L-iduronidase: IDUA (104268048).
4. (GlcA)2 (GlcN)1 (GlcNAc)1 (S)3 => (GlcA)2 (GlcN)1 (GlcNAc)1 (S)2. Reaction R07814. No gene is listed for this step.
5. (GlcA)2 (GlcN)1 (GlcNAc)1 (S)2 => (GlcA)2 (GlcNAc)2 (S)2. Acetyl-CoA + G13037 <=> CoA + G13038 (R07815, EC 2.3.1.78). Catalysed by heparan-alpha-glucosaminide N-acetyltransferase: HGSNAT (104280464).
6. (GlcA)2 (GlcNAc)2 (S)2 => (GlcA)2 (GlcNAc)1 (S)2. Reaction R07816. No gene is listed for this step.
7. (GlcA)2 (GlcNAc)1 (S)2 => (GlcA)2 (GlcNAc)1 (S)1. Reaction R07817. No gene is listed for this step.
8. (GlcA)2 (GlcNAc)1 (S)1 => (GlcA)1 (GlcNAc)1 (S)1. Reaction R07818. No gene is listed for this step.
9. (GlcA)1 (GlcNAc)1 (S)1 => (GlcA)1 (GlcNAc)1. G09660 + H2O <=> G02632 + Sulfate (R07819, EC 3.1.6.14). Catalysed by N-acetylglucosamine-6-sulfatase: GNS.

Dermatan sulfate degradation (module M00076, partly present)
1. Dermatan sulfate => (GalNAc)2 (GlcA)1 (LIdoA)1 (S)3. Reaction R07820. No gene is listed for this step.
2. (GalNAc)2 (GlcA)1 (LIdoA)1 (S)3 => (GalNAc)2 (GlcA)1 (LIdoA)1 (S)2. G13041 + H2O <=> G13042 + Sulfate (R07821, EC 3.1.6.13). Catalysed by iduronate 2-sulfatase: IDS.
3. (GalNAc)2 (GlcA)1 (LIdoA)1 (S)2 => (GalNAc)2 (GlcA)1 (S)2. G13042 + H2O <=> G12336 + L-Iduronic acid (R07822, EC 3.2.1.76). Catalysed by L-iduronidase: IDUA.
4. (GalNAc)2 (GlcA)1 (S)2 => (GalNAc)2 (GlcA)1 (S)1. Reaction R07823. No gene is listed for this step.
5. (GalNAc)2 (GlcA)1 (S)1 => DWA-2. G13043 + H2O <=> DWA-2 + N-Acetylgalactosamine (R07824, EC 3.2.1.35). Catalysed by hyaluronoglucosaminidase: 104269839, SPAM1 (104280988), HYAL4 (104280989), 104280990, 104281245.

Further reactions
- (GalNAc)2 (GlcA)1 (S)2 => DWA-2. G12336 + H2O <=> DWA-2 + N-Acetylgalactosamine 4-sulfate (R07825, EC 3.2.1.35). Catalysed by hyaluronoglucosaminidase: 104269839, SPAM1, HYAL4, 104280990, 104281245.
- Hyaluronic acid => (GlcA)2 (GlcNAc)2. Hyaluronic acid + H2O <=> Hyaluronic acid + G00526 (R10905, EC 3.2.1.35). Catalysed by hyaluronoglucosaminidase: 104269839, SPAM1, HYAL4, 104280990, 104281245.

Compounds on the reference map, across all species
Dermatan sulfate; Keratan sulfate; Chondroitin 4-sulfate; Heparan sulfate; (GlcA)2 (GlcNAc)2; (GlcA)1 (GlcNAc)2; DWA-2; (Gal)1 (GlcNAc)1 (S)1; (Gal)2 (GlcNAc)2 (S)3; (Gal)2 (GlcNAc)2 (S)2; (GlcA)1 (GlcNAc)1; (GlcA)1 (GlcNAc)1 (S)1; (GlcA)1 (GlcNAc)1; Hyaluronic acid; (GalNAc)2 (GlcA)1 (S)2; (GlcA)2 (GlcN)1 (GlcNAc)1 (LIdoA)1 (S)4; (GlcA)2 (GlcN)1 (GlcNAc)1 (LIdoA)1 (S)3; (GlcA)2 (GlcN)1 (GlcNAc)1 (S)3; (GlcA)2 (GlcN)1 (GlcNAc)1 (S)2; (GlcA)2 (GlcNAc)2 (S)2; (GlcA)2 (GlcNAc)1 (S)2; (GlcA)2 (GlcNAc)1 (S)1; (GalNAc)2 (GlcA)1 (LIdoA)1 (S)3; (GalNAc)2 (GlcA)1 (LIdoA)1 (S)2; (GalNAc)2 (GlcA)1 (S)1; (Gal)1 (GlcNAc)2 (S)2; (Gal)1 (GlcNAc)2 (S)1

Modules complete in this genome
- Keratan sulfate degradation (M00079)

Related pathways
- Glycosaminoglycan biosynthesis - chondroitin sulfate / dermatan sulfate; Glycosaminoglycan biosynthesis - keratan sulfate; Glycosaminoglycan biosynthesis - heparan sulfate / heparin
